Organism: Pedobacter changchengzhani. Proteins placed by automatic annotation (unreviewed entries).

Member: gamma-glutamyltransferase (EC 2.3.2.2); glutathione gamma-glutamate hydrolase (EC 3.4.19.13). Genes: ggt (EZJ43_13945, A0A4R5MJ38)
  an N-terminal (5-L-glutamyl)-[peptide] + an alpha-amino acid = 5-L-glutamyl amino acid + an N-terminal L-alpha-aminoacyl-[peptide] [RHEA:23904]
  glutathione + H2O = L-cysteinylglycine + L-glutamate [RHEA:28807]
  an S-substituted glutathione + H2O = an S-substituted L-cysteinylglycine + L-glutamate [RHEA:59468]

Pathway: glutathione metabolism (sulfur metabolism) in Pedobacter changchengzhani.
